Glycolysis / Gluconeogenesis - Flammeovirga sp. MY04
KEGG pathway flm00010
Organism: Flammeovirga sp. MY04 (Prokaryotes > Bacteria > Bacteroidota > Flammeovirga)
Derived from the reference map by orthology, which does not show that the pathway is active here.
Class: Metabolism > Carbohydrate metabolism

Glycolysis (Embden-Meyerhof pathway), glucose => pyruvate (module M00001, complete in this genome):
1) alpha-D-Glucose => alpha-D-Glucose 6-phosphate. ATP + alpha-D-Glucose <=> ADP + alpha-D-Glucose 6-phosphate (R01786, EC 2.7.1.2). Catalysed by glucokinase: MY04_0925, MY04_3454, MY04_3456, MY04_5215.
2) alpha-D-Glucose 6-phosphate <=> D-Fructose 6-phosphate (R13199, EC 5.3.1.9). Catalysed by glucose-6-phosphate isomerase: pgi (MY04_1755); glucose-6-phosphate isomerase, archaeal: MY04_5213, MY04_5216.
3) D-Fructose 6-phosphate => D-Fructose 1,6-bisphosphate. ATP + D-Fructose 6-phosphate <=> ADP + D-Fructose 1,6-bisphosphate (R00756, EC 2.7.1.11). Catalysed by 6-phosphofructokinase 1: MY04_0041, pfkA (MY04_3415).
4) D-Fructose 1,6-bisphosphate <=> Glycerone phosphate + D-Glyceraldehyde 3-phosphate (R01068, EC 4.1.2.13). Catalysed by fructose-bisphosphate aldolase, class II: fbaA (MY04_0065), MY04_3683.
5) Glycerone phosphate <=> D-Glyceraldehyde 3-phosphate. D-Glyceraldehyde 3-phosphate <=> Glycerone phosphate (R01015, EC 5.3.1.1). Catalysed by triosephosphate isomerase (TIM): MY04_3332.
6) D-Glyceraldehyde 3-phosphate <=> 3-Phospho-D-glyceroyl phosphate. D-Glyceraldehyde 3-phosphate + Orthophosphate + NAD+ <=> 3-Phospho-D-glyceroyl phosphate + NADH + H+ (R01061, EC 1.2.1.12). Catalysed by glyceraldehyde 3-phosphate dehydrogenase (phosphorylating): gap (MY04_0759).
7) 3-Phospho-D-glyceroyl phosphate <=> 3-Phospho-D-glycerate. ATP + 3-Phospho-D-glycerate <=> ADP + 3-Phospho-D-glyceroyl phosphate (R01512, EC 2.7.2.3). Catalysed by phosphoglycerate kinase: MY04_2143.
8) 3-Phospho-D-glycerate <=> 2-Phospho-D-glycerate. 2-Phospho-D-glycerate <=> 3-Phospho-D-glycerate (R01518, EC 5.4.2.12). Catalysed by 2,3-bisphosphoglycerate-independent phosphoglycerate mutase: MY04_3620.
9) 2-Phospho-D-glycerate <=> Phosphoenolpyruvate. 2-Phospho-D-glycerate <=> Phosphoenolpyruvate + H2O (R00658, EC 4.2.1.11). Catalysed by enolase 1/2/3: eno (MY04_1326), eno (MY04_1433), eno (MY04_2376).
10) Phosphoenolpyruvate => Pyruvate. ATP + Pyruvate <=> ADP + Phosphoenolpyruvate (R00200, EC 2.7.1.40). Catalysed by pyruvate kinase: pyk (MY04_1093).

Gluconeogenesis, oxaloacetate => fructose-6P (module M00003, complete in this genome):
1) Oxaloacetate => Phosphoenolpyruvate. ATP + Oxaloacetate <=> ADP + Phosphoenolpyruvate + CO2 (R00341, EC 4.1.1.49). Catalysed by phosphoenolpyruvate carboxykinase (ATP): pckA (MY04_0323).
2) Phosphoenolpyruvate <=> 2-Phospho-D-glycerate. Reaction R00658 (eno), as in step 9 of module M00001.
3) 2-Phospho-D-glycerate <=> 3-Phospho-D-glycerate. Reaction R01518 (MY04_3620), as in step 8 of module M00001.
4) 3-Phospho-D-glycerate <=> 3-Phospho-D-glyceroyl phosphate. Reaction R01512 (MY04_2143), as in step 7 of module M00001.
5) 3-Phospho-D-glyceroyl phosphate <=> D-Glyceraldehyde 3-phosphate. Reaction R01061 (gap), as in step 6 of module M00001.
6) D-Glyceraldehyde 3-phosphate <=> Glycerone phosphate. Reaction R01015 (MY04_3332), as in step 5 of module M00001.
7) Glycerone phosphate + D-Glyceraldehyde 3-phosphate <=> D-Fructose 1,6-bisphosphate. Reaction R01068 (fbaA, MY04_3683), as in step 4 of module M00001.
8) D-Fructose 1,6-bisphosphate => D-Fructose 6-phosphate. D-Fructose 1,6-bisphosphate + H2O <=> D-Fructose 6-phosphate + Orthophosphate (R00762, EC 3.1.3.11). Catalysed by fructose-1,6-bisphosphatase I: fbp (MY04_0385).

Pyruvate oxidation, pyruvate => acetyl-CoA (module M00307, complete in this genome):
1) Pyruvate + Thiamin diphosphate => 2-(alpha-Hydroxyethyl)thiamine diphosphate. Pyruvate + Thiamin diphosphate <=> 2-(alpha-Hydroxyethyl)thiamine diphosphate + CO2 (R00014, EC 1.2.4.1). Catalysed by pyruvate dehydrogenase E1 component subunit alpha: pdhA (MY04_3290); pyruvate dehydrogenase E1 component subunit beta: MY04_3773.
2) 2-(alpha-Hydroxyethyl)thiamine diphosphate + Enzyme N6-(lipoyl)lysine <=> [Dihydrolipoyllysine-residue acetyltransferase] S-acetyldihydrolipoyllysine + Thiamin diphosphate (R03270, EC 1.2.4.1). Catalysed by pyruvate dehydrogenase E1 component subunit alpha: pdhA; pyruvate dehydrogenase E1 component subunit beta: MY04_3773.
3) [Dihydrolipoyllysine-residue acetyltransferase] S-acetyldihydrolipoyllysine <=> Acetyl-CoA + Enzyme N6-(dihydrolipoyl)lysine. Acetyl-CoA + Enzyme N6-(dihydrolipoyl)lysine <=> CoA + [Dihydrolipoyllysine-residue acetyltransferase] S-acetyldihydrolipoyllysine (R02569, EC 2.3.1.12). Catalysed by pyruvate dehydrogenase E2 component (dihydrolipoyllysine-residue acetyltransferase): MY04_0148.
  Alternative to steps 1-3: Pyruvate => Acetyl-CoA. Pyruvate + CoA + NAD+ <=> Acetyl-CoA + CO2 + NADH + H+ (R00209, EC 1.2.1.104). Catalysed by pyruvate dehydrogenase E1 component subunit alpha: pdhA; pyruvate dehydrogenase E1 component subunit beta: MY04_3773; dihydrolipoyl dehydrogenase: lpdA (MY04_1442), lpdA (MY04_3478); pyruvate dehydrogenase E2 component (dihydrolipoyllysine-residue acetyltransferase): MY04_0148. Alternatively: 2 Reduced ferredoxin + Acetyl-CoA + CO2 + 2 H+ <=> 2 Oxidized ferredoxin + Pyruvate + CoA (R01196, EC 1.2.7.1). Catalysed by pyruvate-ferredoxin/flavodoxin oxidoreductase: MY04_4907. Alternatively: Pyruvate + CoA + Oxidized flavodoxin <=> Acetyl-CoA + CO2 + Reduced flavodoxin (R10866, EC 1.2.8.1). Catalysed by pyruvate-ferredoxin/flavodoxin oxidoreductase: MY04_4907.
4) Enzyme N6-(dihydrolipoyl)lysine <=> Enzyme N6-(lipoyl)lysine. Enzyme N6-(dihydrolipoyl)lysine + NAD+ <=> Enzyme N6-(lipoyl)lysine + NADH + H+ (R07618, EC 1.8.1.4). Catalysed by dihydrolipoyl dehydrogenase: lpdA.

Further reactions:
  alpha-D-Glucose <=> beta-D-Glucose (R01602, EC 5.1.3.3). Catalysed by aldose 1-epimerase: MY04_5008, MY04_5511.
  beta-D-Glucose => beta-D-Glucose 6-phosphate. ATP + beta-D-Glucose <=> ADP + beta-D-Glucose 6-phosphate (R01600, EC 2.7.1.2). Catalysed by glucokinase: MY04_0925, MY04_3454, MY04_3456, MY04_5215.
  alpha-D-Glucose 6-phosphate <=> beta-D-Glucose 6-phosphate (R02739, EC 5.3.1.9). Catalysed by glucose-6-phosphate isomerase: pgi; glucose-6-phosphate isomerase, archaeal: MY04_5213, MY04_5216.
  alpha-D-Glucose 6-phosphate <=> beta-D-Fructose 6-phosphate (R02740, EC 5.3.1.9). Catalysed by glucose-6-phosphate isomerase: pgi; glucose-6-phosphate isomerase, archaeal: MY04_5213, MY04_5216.
  Acetate => Acetyl-CoA. ATP + Acetate + CoA <=> AMP + Diphosphate + Acetyl-CoA (R00235, EC 6.2.1.1). Catalysed by acetyl-CoA synthetase: acs (MY04_1449).
  Acetaldehyde <=> Acetate. Acetaldehyde + NAD+ + H2O <=> Acetate + NADH + H+ (R00710, EC 1.2.1.3). Catalysed by aldehyde dehydrogenase (NAD+): MY04_1482, MY04_2374, MY04_3142.
  Ethanol <=> Acetaldehyde. Ethanol + NADP+ <=> Acetaldehyde + NADPH + H+ (R00746, EC 1.1.1.2). Catalysed by alcohol dehydrogenase (NADP+): MY04_0328.
  D-Glucose 1-phosphate => alpha-D-Glucose. D-Glucose 1-phosphate + H2O <=> alpha-D-Glucose + Orthophosphate (R00947, EC 3.1.3.10). Catalysed by glucose-1-phosphatase: MY04_2677.
  D-Glucose 1-phosphate <=> alpha-D-Glucose 6-phosphate (R00959, EC 5.4.2.2). Catalysed by phosphoglucomutase: MY04_0455.

Modules complete in this genome:
  Glycolysis, core module involving three-carbon compounds (M00002)
  Gluconeogenesis, oxaloacetate => fructose-6P (M00003)
  Glycolysis (Embden-Meyerhof pathway), glucose => pyruvate (M00001)
  Pyruvate oxidation, pyruvate => acetyl-CoA (M00307)
